Organism: Pisum sativum
Source: MapMan bin assignment (PLAZA 5.0)

Genes assigned to this bin (4):
Psat1g132280, Psat5g292880, Psat4g186280, Psat7g044000

MapMan bin: Protein biosynthesis > translation initiation > mRNA loading > mRNA unwinding factor (eIF4A)
Identifier: 17.4.2.1
Parent bin: Protein biosynthesis > translation initiation > mRNA loading
